Nicotinate and nicotinamide metabolism in Aliivibrio sp.
Subsystem of Aliivibrio_sp__A16_bc60__testmultiplegenomes_RAST_fbamodel_SEED_model (TheMEMOLab/SalmonMicrobialGenomeAtlas_SMGA), a genome-scale metabolic model of Aliivibrio sp.. It holds 14 reactions and 20 genes.
The model file names no subsystems; reactions are grouped by the subsystem or pathway that their identifiers have in BiGG, VMH, KEGG or MetaCyc, so a group may be only a fragment of its pathway.

reaction | equation | compartment | EC | gene rule | PMID
rxn00083_c0: NADPH:NAD+ oxidoreductase (B-specific) | NAD + NADPH → NADH + NADP | cytosol_0 | 1.6.1.1, 1.6.1.2, 1.6.1.3 | Aliivibrio_sp._A16_bc60__testmultiplegenomes.RAST.CDS.3678 or Aliivibrio_sp._A16_bc60__testmultiplegenomes.RAST.CDS.481 or Aliivibrio_sp._A16_bc60__testmultiplegenomes.RAST.CDS.3678 or Aliivibrio_sp._A16_bc60__testmultiplegenomes.RAST.CDS.3679 | -
rxn00077_c0: ATP:NAD+ 2'-phosphotransferase | ATP + NAD ⇌ NADP + ADP + H+ | cytosol_0 | 2.7.1.23 | Aliivibrio_sp._A16_bc60__testmultiplegenomes.RAST.CDS.54 | -
rxn00076_c0: NAD+ phosphohydrolase | H2O + NAD → AMP + 2 H+ + Nicotinamide ribonucleotide | cytosol_0 | 3.6.1.22, 3.6.1.9 | Aliivibrio_sp._A16_bc60__testmultiplegenomes.RAST.CDS.451 | -
rxn01670_c0: Nicotinamide ribonucleotide phosphohydrolase | H2O + Nicotinamide ribonucleotide → Phosphate + N-Ribosylnicotinamide | cytosol_0 | 3.1.3.5 | (Aliivibrio_sp._A16_bc60__testmultiplegenomes.RAST.CDS.2125 or Aliivibrio_sp._A16_bc60__testmultiplegenomes.RAST.CDS.1399 or Aliivibrio_sp._A16_bc60__testmultiplegenomes.RAST.CDS.2217 or Aliivibrio_sp._A16_bc60__testmultiplegenomes.RAST.CDS.3541) or Aliivibrio_sp._A16_bc60__testmultiplegenomes.RAST.CDS.90 | -
rxn01646_c0: N-Ribosylnicotinamide:orthophosphate ribosyltransferase | Phosphate + N-Ribosylnicotinamide ⇌ H+ + Nicotinamide + Ribose 1-phosphate | cytosol_0 | 2.4.2.1 | (Aliivibrio_sp._A16_bc60__testmultiplegenomes.RAST.CDS.1113 or Aliivibrio_sp._A16_bc60__testmultiplegenomes.RAST.CDS.3548) or Aliivibrio_sp._A16_bc60__testmultiplegenomes.RAST.CDS.1888 | -
rxn01647_c0: Nicotinate D-ribonucleoside:orthophosphate ribosyltransferase | Phosphate + Nicotinate D-ribonucleoside ⇌ H+ + Niacin + Ribose 1-phosphate | cytosol_0 | 2.4.2.1 | Aliivibrio_sp._A16_bc60__testmultiplegenomes.RAST.CDS.1113 or Aliivibrio_sp._A16_bc60__testmultiplegenomes.RAST.CDS.3548 | -
rxn01669_c0: Nicotinamide-D-ribonucleotide amidohydrolase | H2O + Nicotinamide ribonucleotide ⇌ NH3 + Nicotinate ribonucleotide | cytosol_0 | 3.5.1.42 | Aliivibrio_sp._A16_bc60__testmultiplegenomes.RAST.CDS.1143 | -
rxn02400_c0: Nicotinate D-ribonucleotide phosphohydrolase | H2O + Nicotinate ribonucleotide → Phosphate + Nicotinate D-ribonucleoside | cytosol_0 | 3.1.3.5 | Aliivibrio_sp._A16_bc60__testmultiplegenomes.RAST.CDS.90 or (Aliivibrio_sp._A16_bc60__testmultiplegenomes.RAST.CDS.3541 or Aliivibrio_sp._A16_bc60__testmultiplegenomes.RAST.CDS.1399 or Aliivibrio_sp._A16_bc60__testmultiplegenomes.RAST.CDS.2217 or Aliivibrio_sp._A16_bc60__testmultiplegenomes.RAST.CDS.2125) or (Aliivibrio_sp._A16_bc60__testmultiplegenomes.RAST.CDS.90 or Aliivibrio_sp._A16_bc60__testmultiplegenomes.RAST.CDS.666) | -
rxn02155_c0: ATP:nicotinamide-nucleotide adenylyltransferase | ATP + Nicotinate ribonucleotide ⇌ PPi + Deamido-NAD | cytosol_0 | 2.7.7.1, 2.7.7.18 | Aliivibrio_sp._A16_bc60__testmultiplegenomes.RAST.CDS.3663 | -
rxn00138_c0: deamido NAD plus ammonia ligase AMP forming | ATP + NH3 + Deamido-NAD → NAD + PPi + AMP + 2 H+ | cytosol_0 | 6.3.1.5, 6.3.5.1 | Aliivibrio_sp._A16_bc60__testmultiplegenomes.RAST.CDS.3662 | -
rxn00105_c0: ATP:nicotinamide-nucleotide adenylyltransferase | ATP + Nicotinamide ribonucleotide → NAD + PPi | cytosol_0 | 2.7.7.1, 2.7.7.18 | Aliivibrio_sp._A16_bc60__testmultiplegenomes.RAST.CDS.3663 | -
rxn00338_c0: L aspartate oxygen oxidoreductase | O2 + L-Aspartate → H2O2 + H+ + Iminoaspartate | cytosol_0 | 1.4.3.16 | Aliivibrio_sp._A16_bc60__testmultiplegenomes.RAST.CDS.113 | -
rxn02988_c0: glycerone phosphate iminosuccinate alkyltransferase cyclizing | Glycerone-phosphate + Iminoaspartate → 2 H2O + Phosphate + Quinolinate | cytosol_0 | 2.5.1.72 | Aliivibrio_sp._A16_bc60__testmultiplegenomes.RAST.CDS.1591 | -
rxn02402_c0: Nicotinate nucleotide pyrophosphate phosphoribosyltransferase carboxylating | H+ + PRPP + Quinolinate → CO2 + PPi + Nicotinate ribonucleotide | cytosol_0 | 2.4.2.19 | Aliivibrio_sp._A16_bc60__testmultiplegenomes.RAST.CDS.1010 | -

Genes: Aliivibrio_sp._A16_bc60__testmultiplegenomes.RAST.CDS.3678, Aliivibrio_sp._A16_bc60__testmultiplegenomes.RAST.CDS.481, Aliivibrio_sp._A16_bc60__testmultiplegenomes.RAST.CDS.3679, Aliivibrio_sp._A16_bc60__testmultiplegenomes.RAST.CDS.54, Aliivibrio_sp._A16_bc60__testmultiplegenomes.RAST.CDS.1591, Aliivibrio_sp._A16_bc60__testmultiplegenomes.RAST.CDS.90, Aliivibrio_sp._A16_bc60__testmultiplegenomes.RAST.CDS.3541, Aliivibrio_sp._A16_bc60__testmultiplegenomes.RAST.CDS.1399, Aliivibrio_sp._A16_bc60__testmultiplegenomes.RAST.CDS.2217, Aliivibrio_sp._A16_bc60__testmultiplegenomes.RAST.CDS.2125, Aliivibrio_sp._A16_bc60__testmultiplegenomes.RAST.CDS.666, Aliivibrio_sp._A16_bc60__testmultiplegenomes.RAST.CDS.1143, Aliivibrio_sp._A16_bc60__testmultiplegenomes.RAST.CDS.1010, Aliivibrio_sp._A16_bc60__testmultiplegenomes.RAST.CDS.3663, Aliivibrio_sp._A16_bc60__testmultiplegenomes.RAST.CDS.1113, Aliivibrio_sp._A16_bc60__testmultiplegenomes.RAST.CDS.3548, Aliivibrio_sp._A16_bc60__testmultiplegenomes.RAST.CDS.1888, Aliivibrio_sp._A16_bc60__testmultiplegenomes.RAST.CDS.451, Aliivibrio_sp._A16_bc60__testmultiplegenomes.RAST.CDS.113, Aliivibrio_sp._A16_bc60__testmultiplegenomes.RAST.CDS.3662